AGORA2 Bacillus cereus Rock3 28: Valine, leucine, and isoleucine metabolism
Organism: Bacillus cereus Rock3 28
40 reactions and 45 genes.

1. (R)-2,3-Dihydroxy-3-methylpentanoate:NADP+ oxidoreductase, EC 1.1.1.86
   (R)-2,3-Dihydroxy-3-methylpentanoate + NADP+ <-> (R)-3-Hydroxy-3-methyl-2-oxopentanoate + H+ + NADPH  (cytosol)
   Genes: Bacillus_cereus_Rock3_28__.RAST.CDS.1336 or Bacillus_cereus_Rock3_28__.RAST.CDS.1679

2. (S)-2-Aceto-2-hydroxybutanoate isomerase, EC 1.1.1.86, 5.4.99.3
   (S)-2-Aceto-2-hydroxybutanoate <-> (R)-3-Hydroxy-3-methyl-2-oxopentanoate  (cytosol)
   Genes: Bacillus_cereus_Rock3_28__.RAST.CDS.1336 or Bacillus_cereus_Rock3_28__.RAST.CDS.1679

3. (S)-2-methylbutanoyl-CoA:enzyme N6-(dihydrolipoyl)lysine S-(2-methylbutanoyl)transferase, EC 2.3.1.168
   2-methylbutanoyl-CoA(4-) + dihydrolipoamide <-> S-(2-Methylbutanoyl)-dihydrolipoamide + CoA  (cytosol)
   Genes: Bacillus_cereus_Rock3_28__.RAST.CDS.4063

4. 3-methylbutanoyl-CoA:enzyme N6-(dihydrolipoyl)lysine, EC 2.3.1.168
   dihydrolipoamide + Isovaleryl-CoA <-> S-(2-Methylbutanoyl)-dihydrolipoamide + CoA  (cytosol)
   Genes: Bacillus_cereus_Rock3_28__.RAST.CDS.4063

5. LPAMMBT2, EC 1.2.4.4
   2-Methyl-1-hydroxybutyl-TPP + lipoamide <-> S-(2-Methylbutanoyl)-dihydrolipoamide + Thiamine diphosphate  (cytosol)
   Genes: Bacillus_cereus_Rock3_28__.RAST.CDS.4062 and Bacillus_cereus_Rock3_28__.RAST.CDS.4061

6. Branched-chain alpha-keto acid dehydrogenase, E1 component, beta subunit (EC 1.2.4.4)
   3-methyl-2-oxobutanoate + H+ + Thiamine diphosphate -> 2-Methyl-1-hydroxypropyl-TPP + CO2  (cytosol)
   Genes: Bacillus_cereus_Rock3_28__.RAST.CDS.4061 and Bacillus_cereus_Rock3_28__.RAST.CDS.4062

7. LPAMMPT, EC 1.2.4.4
   2-Methyl-1-hydroxypropyl-TPP + lipoamide <-> S-(2-Methylpropanoyl)-dihydrolipoamide + Thiamine diphosphate  (cytosol)
   Genes: Bacillus_cereus_Rock3_28__.RAST.CDS.4061 and Bacillus_cereus_Rock3_28__.RAST.CDS.4062

8. 2-methylpropanoyl-coa[c]:enzyme N6-(dihydrolipoyl)lysine, EC 2.3.1.168
   dihydrolipoamide + isobutyryl-CoA(4-) <-> S-(2-Methylpropanoyl)-dihydrolipoamide + CoA  (cytosol)
   Genes: Bacillus_cereus_Rock3_28__.RAST.CDS.4063

9. 3 methyl 2 oxopentanoate decarboxylase, EC 1.2.4.4
   3-methyl-2-oxopentanoate + H+ + Thiamine diphosphate -> 2-Methyl-1-hydroxybutyl-TPP + CO2  (cytosol)
   Genes: Bacillus_cereus_Rock3_28__.RAST.CDS.4061 and Bacillus_cereus_Rock3_28__.RAST.CDS.4062

10. 4-methyl-2-oxopentanoate decarboxylase, EC 1.2.4.4
   4-methyl-2-oxopentanoate + H+ + Thiamine diphosphate -> 3-Methyl-1-hydroxybutyl-TPP + CO2  (cytosol)
   Genes: Bacillus_cereus_Rock3_28__.RAST.CDS.4061 and Bacillus_cereus_Rock3_28__.RAST.CDS.4062

11. LPAMMBT, EC 1.2.4.4
   3-Methyl-1-hydroxybutyl-TPP + lipoamide <-> S-(3-Methylbutanoyl)-dihydrolipoamide + Thiamine diphosphate  (cytosol)
   Genes: Bacillus_cereus_Rock3_28__.RAST.CDS.4061 and Bacillus_cereus_Rock3_28__.RAST.CDS.4062

12. (S)-2-Aceto-2-hydroxybutanoate pyruvate-lyase (carboxylating), EC 2.2.1.6
   2-Oxobutanoate + Hydroxy ethyl Thiamin diphosphate <-> (S)-2-Aceto-2-hydroxybutanoate + Thiamine diphosphate  (cytosol)
   Genes: (Bacillus_cereus_Rock3_28__.RAST.CDS.1338 or Bacillus_cereus_Rock3_28__.RAST.CDS.1681) and (Bacillus_cereus_Rock3_28__.RAST.CDS.1680 or Bacillus_cereus_Rock3_28__.RAST.CDS.1337)

13. pyruvatethiamin diphosphate acetaldehydetransferase, EC 2.2.1.6
   H+ + Pyruvate + Thiamine diphosphate -> CO2 + Hydroxy ethyl Thiamin diphosphate  (cytosol)
   Genes: Bacillus_cereus_Rock3_28__.RAST.CDS.2321 or ((Bacillus_cereus_Rock3_28__.RAST.CDS.1681 or Bacillus_cereus_Rock3_28__.RAST.CDS.1338) and (Bacillus_cereus_Rock3_28__.RAST.CDS.1337 or Bacillus_cereus_Rock3_28__.RAST.CDS.1680)) or Bacillus_cereus_Rock3_28__.RAST.CDS.760 or (Bacillus_cereus_Rock3_28__.RAST.CDS.3877 and (Bacillus_cereus_Rock3_28__.RAST.CDS.5697 or Bacillus_cereus_Rock3_28__.RAST.CDS.3876))

14. 2-Acetolactate pyruvate-lyase (carboxylating), EC 2.2.1.6
   (S)-2-Acetolactate + Thiamine diphosphate <-> Hydroxy ethyl Thiamin diphosphate + Pyruvate  (cytosol)
   Genes: ((Bacillus_cereus_Rock3_28__.RAST.CDS.1338 or Bacillus_cereus_Rock3_28__.RAST.CDS.1681) and (Bacillus_cereus_Rock3_28__.RAST.CDS.1680 or Bacillus_cereus_Rock3_28__.RAST.CDS.1337)) or Bacillus_cereus_Rock3_28__.RAST.CDS.760

15. Lipoamide synthase, EC 1.2.4.1
   S-Acetyldihydrolipoamide + Thiamine diphosphate -> Hydroxy ethyl Thiamin diphosphate + lipoamide  (cytosol)
   Genes: Bacillus_cereus_Rock3_28__.RAST.CDS.3877 and (Bacillus_cereus_Rock3_28__.RAST.CDS.3876 or Bacillus_cereus_Rock3_28__.RAST.CDS.5697)

16. 3-hydroxyisobutyryl-CoA hydrolase, EC 3.1.2.4
   (S)-3-Hydroxyisobutyryl-CoA + H2O -> 3-hydroxy-2-methylpropanoate + CoA + H+  (cytosol)
   Genes: Bacillus_cereus_Rock3_28__.RAST.CDS.2171

17. 3 hydroxyisobutyrate dehydrogenase, EC 1.1.1.31
   3-hydroxy-2-methylpropanoate + NAD+ -> 2-methyl-3-oxopropanoate + H+ + NADH  (cytosol)
   Genes: Bacillus_cereus_Rock3_28__.RAST.CDS.2174 or (Bacillus_cereus_Rock3_28__.RAST.CDS.4915 or Bacillus_cereus_Rock3_28__.RAST.CDS.2904)

18. methylmalonate-semialdehyde dehydrogenase, EC 1.2.1.27
   2-methyl-3-oxopropanoate + CoA + NAD+ -> CO2 + NADH + Propanoyl-CoA  (cytosol)
   Genes: Bacillus_cereus_Rock3_28__.RAST.CDS.2987 or Bacillus_cereus_Rock3_28__.RAST.CDS.2173

19. (S)-2-methylbutanoyl-CoA:oxygen 2,3-oxidoreductase, EC 1.3.8.1
   2 2-methylbutanoyl-CoA(4-) + O2 -> 2 2-methylcrotonoyl-CoA(4-) + 2 H2O  (cytosol)
   Genes: Bacillus_cereus_Rock3_28__.RAST.CDS.5549 or Bacillus_cereus_Rock3_28__.RAST.CDS.2175 or Bacillus_cereus_Rock3_28__.RAST.CDS.5232 or Bacillus_cereus_Rock3_28__.RAST.CDS.4913 or Bacillus_cereus_Rock3_28__.RAST.CDS.5231

20. 3-Methylbutanoyl-CoA:(acceptor) 2,3-oxidoreductase, EC 1.3.8.4
   FAD + Isovaleryl-CoA <-> 3-methylbut-2-enoyl-CoA(4-) + FADH2  (cytosol)
   Genes: Bacillus_cereus_Rock3_28__.RAST.CDS.2376

21. Methylcrotonyl-CoA carboxylase, EC 6.4.1.4
   3-methylbut-2-enoyl-CoA(4-) + ATP + Bicarbonate <-> trans-3-methylglutaconyl-CoA(5-) + ADP + H+ + phosphate  (cytosol)
   Genes: Bacillus_cereus_Rock3_28__.RAST.CDS.2381 and Bacillus_cereus_Rock3_28__.RAST.CDS.2377

22. (S)-3-Hydroxy-3-methylglutaryl-CoA hydro-lyase, EC 4.2.1.18
   Hydroxymethylglutaryl-CoA <-> trans-3-methylglutaconyl-CoA(5-) + H2O  (cytosol)
   Genes: Bacillus_cereus_Rock3_28__.RAST.CDS.2380

23. acyl-CoA dehydrogenase (Isobutiryl-CoA), EC 1.3.8.1
   2 isobutyryl-CoA(4-) + O2 -> 2 2-Methylprop-2-enoyl-CoA + 2 H2O  (cytosol)
   Genes: Bacillus_cereus_Rock3_28__.RAST.CDS.5549 or Bacillus_cereus_Rock3_28__.RAST.CDS.2175 or Bacillus_cereus_Rock3_28__.RAST.CDS.5232 or Bacillus_cereus_Rock3_28__.RAST.CDS.4913 or Bacillus_cereus_Rock3_28__.RAST.CDS.5231

24. dihydroxy-acid dehydratase (2,3-dihydroxy-3-methylbutanoate), EC 4.2.1.9
   (R)-2,3-Dihydroxy-3-methylbutanoate -> 3-methyl-2-oxobutanoate + H2O  (cytosol)
   Genes: Bacillus_cereus_Rock3_28__.RAST.CDS.5696 or Bacillus_cereus_Rock3_28__.RAST.CDS.6669 or Bacillus_cereus_Rock3_28__.RAST.CDS.1678

25. 3-methyl-2-oxobutanoate synthase, EC 2.3.3.13, 4.1.3.12
   3-Carboxy-3-hydroxy-4-methylpentanoate + CoA + H+ <-> 3-methyl-2-oxobutanoate + Acetyl-CoA + H2O  (cytosol)
   Genes: Bacillus_cereus_Rock3_28__.RAST.CDS.1335

26. Valine dehydrogenase (NAD+), EC 1.4.1.23
   H2O + NAD+ + L-valine <-> 3-methyl-2-oxobutanoate + H+ + NADH + Ammonium  (cytosol)
   Genes: Bacillus_cereus_Rock3_28__.RAST.CDS.4058

27. Valine Transaminase, EC 2.6.1.42, 2.6.1.6
   2-Oxoglutarate + L-valine <-> 3-methyl-2-oxobutanoate + L-glutamate  (cytosol)
   Genes: Bacillus_cereus_Rock3_28__.RAST.CDS.1339 or Bacillus_cereus_Rock3_28__.RAST.CDS.1682

28. Isoleucine Transaminase, EC 2.6.1.42
   2-Oxoglutarate + L-isoleucine <-> 3-methyl-2-oxopentanoate + L-glutamate  (cytosol)
   Genes: Bacillus_cereus_Rock3_28__.RAST.CDS.1339 or Bacillus_cereus_Rock3_28__.RAST.CDS.1682

29. Leucine Transaminase, EC 2.6.1.42, 2.6.1.6, 2.6.1.67
   2-Oxoglutarate + L-leucine <-> 4-methyl-2-oxopentanoate + L-glutamate  (cytosol)
   Genes: Bacillus_cereus_Rock3_28__.RAST.CDS.1339 or Bacillus_cereus_Rock3_28__.RAST.CDS.1682

30. Dihydroxy-acid dehydratase (2,3-dihydroxy-3-methylpentanoate), EC 4.2.1.9
   (R)-2,3-Dihydroxy-3-methylpentanoate -> 3-methyl-2-oxopentanoate + H2O  (cytosol)
   Genes: Bacillus_cereus_Rock3_28__.RAST.CDS.6669 or Bacillus_cereus_Rock3_28__.RAST.CDS.5696 or Bacillus_cereus_Rock3_28__.RAST.CDS.1678

31. 3-isopropylmalate dehydrogenase (EC 1.1.1.85)
   3-Carboxy-2-hydroxy-4-methylpentanoate + NAD+ <-> 3-Carboxy-4-methyl-2-oxopentanoate + H+ + NADH  (cytosol)
   Genes: Bacillus_cereus_Rock3_28__.RAST.CDS.1334

32. 3-isopropylmalate dehydratase, EC 4.2.1.33
   3-Carboxy-2-hydroxy-4-methylpentanoate <-> 2-Isopropylmaleate + H2O  (cytosol)
   Genes: Bacillus_cereus_Rock3_28__.RAST.CDS.1332 or Bacillus_cereus_Rock3_28__.RAST.CDS.1333 or (Bacillus_cereus_Rock3_28__.RAST.CDS.1332 and Bacillus_cereus_Rock3_28__.RAST.CDS.1333)

33. 2-isopropylmalate hydratase, EC 4.2.1.33
   2-Isopropylmaleate + H2O <-> 3-Carboxy-3-hydroxy-4-methylpentanoate  (cytosol)
   Genes: Bacillus_cereus_Rock3_28__.RAST.CDS.1332 or Bacillus_cereus_Rock3_28__.RAST.CDS.1333 or (Bacillus_cereus_Rock3_28__.RAST.CDS.1333 and Bacillus_cereus_Rock3_28__.RAST.CDS.1332)

34. ketol-acid reductoisomerase (2,3-dihydroxy-3-methylbutanoate), EC 1.1.1.86
   (R)-2,3-Dihydroxy-3-methylbutanoate + NADP+ <-> (S)-2-Acetolactate + H+ + NADPH  (cytosol)
   Genes: Bacillus_cereus_Rock3_28__.RAST.CDS.1679 or Bacillus_cereus_Rock3_28__.RAST.CDS.1336

35. (S)-2-Acetolactate isomerase, EC 5.4.99.3, 1.1.1.86
   (S)-2-Acetolactate <-> 2-Oxo-3-hydroxyisovalerate  (cytosol)
   Genes: Bacillus_cereus_Rock3_28__.RAST.CDS.1679 or Bacillus_cereus_Rock3_28__.RAST.CDS.1336

36. ketol-acid reductoisomerase (2,3-dihydroxy-3-methylbutanoate), EC 1.1.1.86
   (R)-2,3-Dihydroxy-3-methylbutanoate + NADP+ <-> 2-Oxo-3-hydroxyisovalerate + H+ + NADPH  (cytosol)
   Genes: Bacillus_cereus_Rock3_28__.RAST.CDS.1679 or Bacillus_cereus_Rock3_28__.RAST.CDS.1336

37. L-leucine:NAD+ oxidoreductase(deaminating) irreversible
   H2O + L-leucine + NAD+ -> 4-methyl-2-oxopentanoate + H+ + NADH + Ammonium  (cytosol)
   Genes: Bacillus_cereus_Rock3_28__.RAST.CDS.4058

38. ile-L[c]:nad[c]+ oxidoreductase(deaminating) irreversible
   H2O + L-isoleucine + NAD+ -> 3-methyl-2-oxopentanoate + H+ + NADH + Ammonium  (cytosol)
   Genes: Bacillus_cereus_Rock3_28__.RAST.CDS.4058

39. 2-Methylacetyl-CoA thiolase, EC 2.3.1.16
   2-methylacetoacetyl-CoA(4-) + CoA -> Acetyl-CoA + Propanoyl-CoA  (cytosol)
   Genes: (Bacillus_cereus_Rock3_28__.RAST.CDS.5234 or Bacillus_cereus_Rock3_28__.RAST.CDS.6251) or (Bacillus_cereus_Rock3_28__.RAST.CDS.4007 or Bacillus_cereus_Rock3_28__.RAST.CDS.3512 or Bacillus_cereus_Rock3_28__.RAST.CDS.4914 or Bacillus_cereus_Rock3_28__.RAST.CDS.2906)

40. methylmalonate-semialdehyde dehydrogenase (malonic semialdehyde), EC 1.2.1.27
   CoA + 3-oxopropanoate + NAD+ -> Acetyl-CoA + CO2 + NADH  (cytosol)
   Genes: Bacillus_cereus_Rock3_28__.RAST.CDS.2987 or Bacillus_cereus_Rock3_28__.RAST.CDS.2173